# Mycolic acid biosynthesis - Pantoea piersonii
KEGG pathway kpie00074
Organism: Pantoea piersonii (Prokaryotes > Bacteria > Enterobacteria > Pantoea)
Derived from the reference map by orthology, which does not show that the pathway is active here.
Class: Metabolism > Lipid metabolism

[Reactions]
Malonyl-CoA + Acyl-carrier protein => Malonyl-[acyl-carrier protein]. Malonyl-CoA + Acyl-carrier protein <=> CoA + Malonyl-[acyl-carrier protein] (R01626, EC 2.3.1.39). Catalysed by [acyl-carrier-protein] S-malonyltransferase: fabD (N5580_10860).
Apo-[acyl-carrier protein] => Acyl-carrier protein. CoA + Apo-[acyl-carrier protein] <=> Adenosine 3',5'-bisphosphate + Acyl-carrier protein (R01625, EC 2.7.8.7). Catalysed by holo-[acyl-carrier protein] synthase: acpS (N5580_04260).

[Other genes on the map]
acpP (N5580_10850): acyl carrier protein [K02078]
